Organism: Caballeronia telluris. Proteins placed by automatic annotation (unreviewed entries).

Other members. Genes: AWB66_03004 (A0A158IES3), AWB66_03005 (A0A158IGB4)

Pathway: methylamine degradation (one-carbon metabolism) in Caballeronia telluris.
